Organism: Lotus japonicus
Source: MapMan bin assignment (MapMan store resource 543)

Genes assigned to this bin (1):
- lotjagi6g1v0029300_lc

MapMan bin: Coenzyme metabolism > tetrahydrofolate metabolism > dihydrofolate synthetase
Identifier: 7.5.4
Parent bin: Coenzyme metabolism > tetrahydrofolate metabolism
